Lysine degradation - Microbacterium lemovicicum
KEGG pathway mlv00310
Organism: Microbacterium lemovicicum (Prokaryotes > Bacteria > Actinomycetota > Microbacterium)
Genes are placed on KEGG's reference pathway by orthology. The organism may not use every step.
Class: Metabolism > Amino acid metabolism

Reactions:
* 5-Aminopentanoate <=> 5-Oxopentanoate. 5-Aminopentanoate + 2-Oxoglutarate <=> 5-Oxopentanoate + L-Glutamate (R02274, EC 2.6.1.48). Catalysed by 4-aminobutyrate aminotransferase / (S)-3-amino-2-methylpropionate transaminase / 5-aminovalerate transaminase: gabT (CVS47_02506).
* 5-Oxopentanoate <=> Glutarate. 5-Oxopentanoate + NAD+ + H2O <=> Glutarate + NADH + H+ (R02401, EC 1.2.1.20). Catalysed by succinate-semialdehyde dehydrogenase / glutarate-semialdehyde dehydrogenase: sad_1 (CVS47_00670), davD (CVS47_02452), sad_2 (CVS47_02502).
* Glutaryl-CoA => Crotonoyl-CoA. Glutaryl-CoA + Electron-transferring flavoprotein <=> Crotonoyl-CoA + Reduced electron-transferring flavoprotein + CO2 (R02488, EC 1.3.8.6). Catalysed by glutaryl-CoA dehydrogenase: CVS47_00615, mmgC_3 (CVS47_02990).
* Crotonoyl-CoA => (S)-3-Hydroxybutanoyl-CoA. (S)-3-Hydroxybutanoyl-CoA <=> Crotonoyl-CoA + H2O (R03026, EC 4.2.1.17). Catalysed by enoyl-CoA hydratase: echA8_2 (CVS47_03010).
* Acetoacetyl-CoA => Acetyl-CoA. 2 Acetyl-CoA <=> CoA + Acetoacetyl-CoA (R00238, EC 2.3.1.9). Catalysed by acetyl-CoA C-acetyltransferase: CVS47_01727.
* Enzyme N6-(dihydrolipoyl)lysine => Enzyme N6-(lipoyl)lysine. Enzyme N6-(dihydrolipoyl)lysine + NAD+ <=> Enzyme N6-(lipoyl)lysine + NADH + H+ (R07618, EC 1.8.1.4). Catalysed by dihydrolipoyl dehydrogenase: lpdC (CVS47_01146), pdhD_2 (CVS47_01453), pdhD_3 (CVS47_01474).
* 4-Trimethylammoniobutanal => 4-Trimethylammoniobutanoate. 4-Trimethylammoniobutanal + NAD+ + H2O <=> 4-Trimethylammoniobutanoate + NADH + H+ (R03283, EC 1.2.1.3). Catalysed by aldehyde dehydrogenase (NAD+): aldA (CVS47_00999).
